choline biosynthesis III

Organism: Zea mays M37W
Source: MaizeGDB_E2P2_M37W E2P2 pathway table (computationally predicted pathway/genome database)

Identifier: PWY-3561
Pathway class: Choline Biosynthesis
Evidence in the reference record: computational

Summary (from the reference record of this pathway):
General information: Choline is a fundamental metabolite in plants because of its contribution to the synthesis of the membrane phospholipid phosphatidylcholine, which accounts for 40 to 60% of lipids in non-plastid plant membranes [PMID 12215503]. Choline is also a precursor for the formation of glycine betaine (glycine betaine biosynthesis III (plants)) in certain plants such as spinach, where this osmoprotectant is accumulated and confers also tolerance to salinity, drought, and other environmental stresses. In addition choline has been recognized as an essential nutrient for humans [PMID 11481443]. The choline biosynthetic pathway enables plants to decouple choline synthesis from lipid metabolism (Kennedy pathway - diacylglycerol and triacylglycerol biosynthesis) and provides them with the metabolic flexibility to adapt to environmental conditions where large and variable amounts of choline are beneficial for survival [PMID 11461929]. Pathway information: The first step in choline biosynthesis is the direct decarboxylation of serine to ethanolamine [PMID 11461929], which is catalyzed by a serine decarboxylase unique to plants [PMID 14634155]. Ethanolamine is widely recognized as the entrance compound to choline biosynthesis. The pathway variant displayed (nucleotide pathway) represents the biosynthetic route as found in diverse plant families. The synthesis of choline from ethanolamine may take place at three parallel pathways, where three consecutive N-methylation steps are carried out either on free-bases, phospho-bases [PMID 10799484], phosphatidyl-bases [PMID 11481443] or a mixture of the latter. The synthesis of intermediates on both the phospho-base and phosphatidyl-base level includes the nucleotide pathway via CDP-phosphoaminoalcohol and the methylation pathway. However, it has been pointed out that the synthesis of phosphatidylethanolamine and phosphatidylcholine is characterized by a high degree of interaction and furcation on the various levels of arising intermediates. Consequently, it has been assumed that the reactions embedded in the nucleotide and methylation pathways may be two characteristics of one overall phosphoaminoalcohol pathway for the formation of phosphatidylcholine in plants. The release of choline from the different pathway levels is also species-specific. Phosphocholine can either be directly dephosphorylated to release choline as observed in spinach [PMID 12232019] or incorporated into phosphatidylcholine with the subsequent release of choline, as in tobacco [PMID 10806254]. The latter reaction has been shown to be specifically catalyzed by phospholipase D (phospholipases) in castor bean [PMID 8051126]. Although a well-defined physiological role of phospholipase D (PLD) still await further research, progress has been made to assign some members of the heterogeneous family of PLD's to distinct cellular functions. The remaining enzymes involved in this pathway, phosphoaminoalcohol cytidylyltransferase and CDP-aminoalcohol phosphotransferase, cover a broader spectrum of substrates. This may be beneficial to process the heterogeneous mixture of possible substrates but it also indicates that the pathway flux is probably controlled more upstream.

Reactions in order:
1. H+ + phosphocholine + CTP => CDP-choline + diphosphate (EC 2.7.7.15; 2.7.7.15-RXN)
   enzyme: choline-phosphate cytidylyltransferase, encoded by Zm00032ab025670, Zm00032ab141220, Zm00032ab177460, Zm00032ab241090, Zm00032ab434170
2. a 1,2-diacyl-sn-glycerol + CDP-choline => a phosphatidylcholine + CMP + H+ (EC 2.7.8.2; RXN-5781)
   enzyme: diacylglycerol cholinephosphotransferase, encoded by Zm00032ab237930, Zm00032ab288350, Zm00032ab290440, Zm00032ab403080
3. a phosphatidylcholine + H2O => a phosphatidate + choline + H+ (EC 3.1.4.4; PHOSCHOL-RXN)
   enzyme: phospholipase D, encoded by Zm00032ab001530, Zm00032ab019270, Zm00032ab021940, Zm00032ab049670, Zm00032ab100560, Zm00032ab102820, Zm00032ab107340, Zm00032ab107370, Zm00032ab125970, Zm00032ab185750, Zm00032ab191140, Zm00032ab237980, Zm00032ab244210, Zm00032ab283640, Zm00032ab286560, Zm00032ab294950, Zm00032ab297880, Zm00032ab329350, Zm00032ab346700, Zm00032ab351870, Zm00032ab354990, Zm00032ab402780, Zm00032ab409200

Genes (32): Zm00032ab025670, Zm00032ab141220, Zm00032ab177460, Zm00032ab241090, Zm00032ab434170, Zm00032ab237930, Zm00032ab288350, Zm00032ab290440, Zm00032ab403080, Zm00032ab001530, Zm00032ab019270, Zm00032ab021940, Zm00032ab049670, Zm00032ab100560, Zm00032ab102820, Zm00032ab107340, Zm00032ab107370, Zm00032ab125970, Zm00032ab185750, Zm00032ab191140, Zm00032ab237980, Zm00032ab244210, Zm00032ab283640, Zm00032ab286560, Zm00032ab294950, Zm00032ab297880, Zm00032ab329350, Zm00032ab346700, Zm00032ab351870, Zm00032ab354990, Zm00032ab402780, Zm00032ab409200
